Organism: Solanum tuberosum. PlantSEED functional roles with their genes and reactions; genes were assigned by protein similarity to curated Arabidopsis enzymes.

Very-long-chain (3R)-3-hydroxyacyl-[acyl-carrier protein] dehydratase (EC 4.2.1.134)
  genes: PGSC0003DMP400040803, PGSC0003DMP400028182
  (3R)-3-hydroxy-lignoceroyl-CoA <=> H2O + (2E)-lignocerenoyl-CoA
  (3R)-3-hydroxy-behenoyl-CoA <=> H2O + (2E)-docosenoyl-CoA
  (3R)-3-hydroxy-cerotoyl-CoA <=> H2O + (2E)-cerotenoyl-CoA
Very-long-chain 3-oxoacyl-CoA reductase of elongase (EC 1.1.1.330)
  genes: PGSC0003DMP400022398
  NADP + (3R)-3-hydroxy-lignoceroyl-CoA <=> NADPH + H+ + 3-oxo-lignoceroyl-CoA
  NADP + (3R)-3-hydroxy-behenoyl-CoA <=> NADPH + H+ + 3-oxo-behenoyl-CoA
  NADP + (3R)-3-hydroxy-cerotoyl-CoA <=> NADPH + H+ + 3-oxo-cerotoyl-CoA
Very-long-chain 3-oxoacyl-CoA synthase (EC 2.3.1.199)
  genes: PGSC0003DMP400041816, PGSC0003DMP400022446, PGSC0003DMP400025664, PGSC0003DMP400025627, PGSC0003DMP400019116, PGSC0003DMP400028511, PGSC0003DMP400010831, PGSC0003DMP400023789, PGSC0003DMP400009795, PGSC0003DMP400028512, PGSC0003DMP400027264, PGSC0003DMP400006567, PGSC0003DMP400001975, PGSC0003DMP400028434, PGSC0003DMP400028433, PGSC0003DMP400045336, PGSC0003DMP400013053, PGSC0003DMP400034948, PGSC0003DMP400027265, PGSC0003DMP400062736, PGSC0003DMP400054610, PGSC0003DMP400013083
  Malonyl-CoA + Very-long-Chain-234-Saturated-acyl-CoAs <=> CoA + CO2 + Very-Long-Chain-oxoacyl-CoAs
Very-long-chain enoyl-CoA reductase (EC 1.3.1.93)
  genes: PGSC0003DMP400040522
  NADP + Very-long-Chain-234-Saturated-acyl-CoAs <=> NADPH + H+ + Very-Long-Chain-Trans-23-Dehydroacyl-CoA

PlantSEED subsystem: Very long  fatty acid biosynthesis.
Class: Fatty acids
MetaCyc pathways covered: very long chain fatty acid biosynthesis I